CMP phosphorylation

Organism: Prunus persica
Source: PpersicaCyc enzyme list, placed on PMN pathways by enzyme name (computationally predicted pathway/genome database)

Steps:
1. ATP + CMP <=> ADP + CDP (EC 2.7.4.14, 2.7.4.25; RXN-11832)
   enzyme: CMP kinase, encoded by Prupe.2G114000, Prupe.8G036000, Prupe.3G246400
2. ATP + CDP => ADP + CTP (EC 2.7.4.6; CDPKIN-RXN)
   no enzyme is linked to this step in the database

Genes (3): Prupe.2G114000, Prupe.8G036000, Prupe.3G246400

Identifier: PWY-7205
Pathway class: Pyrimidine Nucleotide Salvage
Part of: superpathway of pyrimidine ribonucleosides salvage
Linked pathways: CMP -> pyrimidine ribonucleosides salvage I
Evidence in the reference record: experimental
